A KEGG organism pathway
Organism: Brucella ceti TE28753-12 (Prokaryotes > Bacteria > Alphaproteobacteria > Brucella)
Derived from the reference map by orthology, which does not show that the pathway is active here.
Only part of this genome's gene assignments is listed here.

## Reactions
1-Hydroxymethylnaphthalene => 1-Naphthaldehyde. 1-Hydroxymethylnaphthalene + NAD+ <=> 1-Naphthaldehyde + NADH + H+ (R06917, EC 1.1.1.1). Catalysed by S-(hydroxymethyl)glutathione dehydrogenase / alcohol dehydrogenase: V568_102068; alcohol dehydrogenase, propanol-preferring: V568_101033, V568_101989.
(2-Naphthyl)methanol => 2-Naphthaldehyde. (2-Naphthyl)methanol + NAD+ <=> 2-Naphthaldehyde + NADH + H+ (R06927, EC 1.1.1.1). Catalysed by S-(hydroxymethyl)glutathione dehydrogenase / alcohol dehydrogenase: V568_102068; alcohol dehydrogenase, propanol-preferring: V568_101033, V568_101989.

The pathway described above: Naphthalene degradation - Brucella ceti TE28753-12
KEGG pathway bcee00626
Class: Metabolism > Xenobiotics biodegradation and metabolism
